Organism: Rattus norvegicus (translated from human by orthology)
Evidence: text mining, prediction, high-throughput screens or automatic expansion of pathway diagrams; not curated as such by hand

Text-mined or predicted regulation:
Transcription factors without a cited paper, each regulates transcription of [this gene product]: A0A8I5ZMQ8, Egr1, Esr1, Gata2, Gata3, Hnf4a, Prdm14, Tfap2c, Tp53 [PAZAR, DoRothEA confidence D]; A6K2T4, Mnt, Nr5a2, Pax8, Pou2f1, Znf750 [ReMap, DoRothEA confidence D]; Foxa1 [ARACNe-GTEx, PAZAR, DoRothEA confidence D]; Klf5 [ARACNe-GTEx, ReMap, DoRothEA confidence C]

Target: Fa2h
Identifier: Q2LAM0
Protein name: Fatty acid 2-hydroxylase